Organism: Novosphingobium ginsenosidimutans. Proteins placed by automatic annotation (unreviewed entries).

Member: diacylglycerol O-acyltransferase (EC 2.3.1.20). Genes: FRF71_15060 (A0A5B8S953)
  an acyl-CoA + a 1,2-diacyl-sn-glycerol = a triacyl-sn-glycerol + CoA [RHEA:10868]

Pathway: triacylglycerol biosynthesis (glycerolipid metabolism) in Novosphingobium ginsenosidimutans.
